Taurine and hypotaurine metabolism - Malassezia vespertilionis
KEGG pathway mves00430
Organism: Malassezia vespertilionis (Eukaryotes > Fungi > Basidiomycetes > Malasseziomycetes)
Projected from a reference pathway through KEGG orthologs, so not all of it need apply to this organism.
Only part of this genome's gene assignments is listed here.
Class: Metabolism > Metabolism of other amino acids

[Reactions]
L-Cysteate => Taurine. L-Cysteate <=> Taurine + CO2 (R01682, EC 4.1.1.15). Catalysed by glutamate decarboxylase: GAD2 (80900482), GAD1 (80902956).
Taurine => 5-L-Glutamyl-taurine. (5-L-Glutamyl)-peptide + Taurine <=> Peptide + 5-L-Glutamyl-taurine (R01687, EC 2.3.2.2). Catalysed by gamma-glutamyltranspeptidase / glutathione hydrolase: MVES1_003688 (80903199).
3-Sulfino-L-alanine => Hypotaurine. 3-Sulfino-L-alanine <=> Hypotaurine + CO2 (R02466, EC 4.1.1.15). Catalysed by glutamate decarboxylase: GAD2, GAD1.
